Organism: Marinobacter santoriniensis NKSG1. Proteins placed by automatic annotation (unreviewed entries).

Sub-pathway: (S)-dihydroorotate from bicarbonate
Step 1 of 3: carbamoyl-phosphate synthase (glutamine-hydrolyzing) (EC 6.3.5.5); glutaminase (EC 3.5.1.2). Genes: carA (MSNKSG1_11753, M7CT45)
  hydrogencarbonate + L-glutamine + 2 ATP + H2O = carbamoyl phosphate + L-glutamate + 2 ADP + phosphate + 2 H(+) [RHEA:18633]
  L-glutamine + H2O = L-glutamate + NH4(+) [RHEA:15889]
Step 1 of 3: carbamoyl-phosphate synthase (glutamine-hydrolyzing) (EC 6.3.5.5); carbamoyl-phosphate synthase (ammonia) (EC 6.3.4.16). Genes: carB (MSNKSG1_11748, M7CQ73), carB (MSNKSG1_06988, M7DD53)
  hydrogencarbonate + L-glutamine + 2 ATP + H2O = carbamoyl phosphate + L-glutamate + 2 ADP + phosphate + 2 H(+) [RHEA:18633]
  hydrogencarbonate + NH4(+) + 2 ATP = carbamoyl phosphate + 2 ADP + phosphate + 2 H(+) [RHEA:18029]
Step 2 of 3: aspartate carbamoyltransferase (EC 2.1.3.2). Genes: pyrB (MSNKSG1_13507, M7CM83)
  carbamoyl phosphate + L-aspartate = N-carbamoyl-L-aspartate + phosphate + H(+) [RHEA:20013]
Step 3 of 3: dihydroorotase (EC 3.5.2.3). Genes: pyrC (MSNKSG1_03712, M7CUK6)
  (S)-dihydroorotate + H2O = N-carbamoyl-L-aspartate + H(+) [RHEA:24296]

Sub-pathway: orotate from (S)-dihydroorotate (quinone route)
Step 1 of 1: dihydroorotate dehydrogenase (quinone) (EC 1.3.5.2). Genes: pyrD (MSNKSG1_04521, M7CTX4)
  (S)-dihydroorotate + a quinone = orotate + a quinol [RHEA:30187]

Sub-pathway: UMP from orotate
Step 1 of 2: orotate phosphoribosyltransferase (EC 2.4.2.10). Genes: pyrE (MSNKSG1_17361, M7CKJ1)
  orotidine 5'-phosphate + diphosphate = orotate + 5-phospho-alpha-D-ribose 1-diphosphate [RHEA:10380]
Step 2 of 2: orotidine-5'-phosphate decarboxylase (EC 4.1.1.23). Genes: pyrF (MSNKSG1_04491, M7D759)
  orotidine 5'-phosphate + H(+) = UMP + CO2 [RHEA:11596]

Not placed at a step:
Other members. Genes: MSNKSG1_13012 (M7CMY9)

Pathway: UMP biosynthesis via de novo pathway (pyrimidine metabolism) in Marinobacter santoriniensis NKSG1.
